Organism: Secale cereale
Source: MapMan bin assignment (PLAZA 5.0)

Genes assigned to this bin (2):
- GWHGASIY005229
- GWHGASIY006361

MapMan bin: Cell cycle organisation > cytokinesis > phragmoplast microtubule organization > Kinesin-12-regulating protein kinase (TIO)
Identifier: 13.4.3.2
Parent bin: Cell cycle organisation > cytokinesis > phragmoplast microtubule organization
